A KEGG organism pathway
Organism: Brucella inopinata (Prokaryotes > Bacteria > Alphaproteobacteria > Brucella)
Projected from a reference pathway through KEGG orthologs, so not all of it need apply to this organism.

Reactions
- 1-Hydroxymethylnaphthalene => 1-Naphthaldehyde. 1-Hydroxymethylnaphthalene + NAD+ <=> 1-Naphthaldehyde + NADH + H+ (R06917, EC 1.1.1.1). Catalysed by S-(hydroxymethyl)glutathione dehydrogenase / alcohol dehydrogenase: BR141012304_10432; alcohol dehydrogenase, propanol-preferring: BR141012304_10340, BR141012304_11666.
- (2-Naphthyl)methanol => 2-Naphthaldehyde. (2-Naphthyl)methanol + NAD+ <=> 2-Naphthaldehyde + NADH + H+ (R06927, EC 1.1.1.1). Catalysed by S-(hydroxymethyl)glutathione dehydrogenase / alcohol dehydrogenase: BR141012304_10432; alcohol dehydrogenase, propanol-preferring: BR141012304_10340, BR141012304_11666.

Name of this pathway: Naphthalene degradation - Brucella inopinata
KEGG pathway bio00626
Class: Metabolism > Xenobiotics biodegradation and metabolism
